N-Glycan biosynthesis - Daktulosphaira vitifoliae (grape phylloxera)
KEGG pathway dvt00510
Organism: Daktulosphaira vitifoliae (grape phylloxera) (Eukaryotes > Animals > Insects > other Insecta)
The steps and any description are KEGG's general ones. This genome's genes are matched to them by orthology.
Class: Metabolism > Glycan biosynthesis and metabolism

N-glycans or asparagine-linked glycans are major constituents of glycoproteins in eukaryotes. N-glycans are covalently attached to asparagine with the consensus sequence of Asn-X-Ser/Thr by an N-glycosidic bond, GlcNAc b1- Asn. Biosynthesis of N-glycans begins on the cytoplasmic face of the ER membrane with the transferase reaction of UDP-GlcNAc and the lipid-like precursor P-Dol (dolichol phosphate) to generate GlcNAc a1- PP-Dol. After sequential addition of monosaccharides by ALG glycosyltransferases, the N-glycan precursor is attached by the OST (oligosaccharyltransferase) complex to the polypeptide chain that is being synthesized and translocated through the ER membrane. The protein-bound N-glycan precursor is subsequently trimmed, extended, and modified in the ER and Golgi by a complex series of reactions catalyzed by membrane-bound glycosidases and glycosyltransferases. N-glycans thus synthesized are classified into three types: high-mannose type, complex type, and hybrid type. Defects in N-glycan biosynthesis lead to a variety of human diseases known as congenital disorders of glycosylation.

N-glycan precursor biosynthesis (module M00055, complete in this genome):
Step 1: Dolichyl phosphate => N-Acetyl-D-glucosaminyldiphosphodolichol. UDP-N-acetyl-alpha-D-glucosamine + Dolichyl phosphate <=> UMP + N-Acetyl-D-glucosaminyldiphosphodolichol (R05969, EC 2.7.8.15). Catalysed by UDP-N-acetylglucosamine--dolichyl-phosphate N-acetylglucosaminephosphotransferase: Alg7 (126907207).
Step 2: N-Acetyl-D-glucosaminyldiphosphodolichol => N,N'-Chitobiosyldiphosphodolichol. UDP-N-acetyl-D-glucosamine + N-Acetyl-D-glucosaminyldiphosphodolichol <=> UDP + N,N'-Chitobiosyldiphosphodolichol (R05970, EC 2.4.1.141). Catalysed by beta-1,4-N-acetylglucosaminyltransferase: Alg13 (126910531); beta-1,4-N-acetylglucosaminyltransferase: Alg14 (126900470).
Step 3: N,N'-Chitobiosyldiphosphodolichol => (GlcNAc)2 (Man)1 (PP-Dol)1. GDP-D-mannose + N,N'-Chitobiosyldiphosphodolichol <=> GDP + G00003 (R05972, EC 2.4.1.142). Catalysed by beta-1,4-mannosyltransferase: Alg1 (126903492).
Step 4: (GlcNAc)2 (Man)1 (PP-Dol)1 => (GlcNAc)2 (Man)2 (PP-Dol)1. GDP-D-mannose + G00003 <=> GDP + G00004 (R05973, EC 2.4.1.132). Catalysed by alpha-1,3/alpha-1,6-mannosyltransferase: Alg2 (126900207).
Step 5: (GlcNAc)2 (Man)2 (PP-Dol)1 => (GlcNAc)2 (Man)3 (PP-Dol)1. GDP-D-mannose + G00004 <=> GDP + G00005 (R06238, EC 2.4.1.257). Catalysed by alpha-1,3/alpha-1,6-mannosyltransferase: Alg2.
Step 6: (GlcNAc)2 (Man)3 (PP-Dol)1 => (GlcNAc)2 (Man)4 (PP-Dol)1. G00005 + GDP-D-mannose <=> G10526 + GDP (R06127, EC 2.4.1.131). Catalysed by alpha-1,2-mannosyltransferase: Alg11 (126908491).
Step 7: (GlcNAc)2 (Man)4 (PP-Dol)1 => (GlcNAc)2 (Man)5 (PP-Dol)1. G10526 + GDP-D-mannose <=> G00006 + GDP (R06128, EC 2.4.1.131). Catalysed by alpha-1,2-mannosyltransferase: Alg11.
Step 8: (GlcNAc)2 (Man)5 (PP-Dol)1 => (GlcNAc)2 (Man)6 (PP-Dol)1. Dolichyl phosphate D-mannose + G00006 <=> Dolichyl phosphate + G10595 (R06258, EC 2.4.1.258). Catalysed by alpha-1,3-mannosyltransferase: Alg3 (126900158).
Step 9: (GlcNAc)2 (Man)6 (PP-Dol)1 => (GlcNAc)2 (Man)7 (PP-Dol)1. Dolichyl phosphate D-mannose + G10595 <=> Dolichyl phosphate + G10596 (R06259, EC 2.4.1.259). Catalysed by alpha-1,2-mannosyltransferase: Alg9 (126905690).
Step 10: (GlcNAc)2 (Man)7 (PP-Dol)1 => (GlcNAc)2 (Man)8 (PP-Dol)1. Dolichyl phosphate D-mannose + G10596 <=> Dolichyl phosphate + G10597 (R06260, EC 2.4.1.260). Catalysed by alpha-1,6-mannosyltransferase: Alg12 (126899734).
Step 11: (GlcNAc)2 (Man)8 (PP-Dol)1 => (GlcNAc)2 (Man)9 (PP-Dol)1. Dolichyl phosphate D-mannose + G10597 <=> Dolichyl phosphate + G00007 (R06261, EC 2.4.1.261). Catalysed by alpha-1,2-mannosyltransferase: Alg9.
Step 12: From the substrate of step 1: Dolichyl phosphate => Dolichyl beta-D-glucosyl phosphate. UDP-glucose + Dolichyl phosphate <=> UDP + Dolichyl beta-D-glucosyl phosphate (R01005, EC 2.4.1.117). Catalysed by dolichyl-phosphate beta-glucosyltransferase: 126899310, 126899311.
Step 13: Dolichyl beta-D-glucosyl phosphate + (GlcNAc)2 (Man)9 (PP-Dol)1 => (Glc)1 (GlcNAc)2 (Man)9 (PP-Dol)1. Dolichyl D-glucosyl phosphate + G00007 <=> Dolichyl phosphate + G10598 (R06262, EC 2.4.1.267). Catalysed by alpha-1,3-glucosyltransferase: gny (126905557).
Step 14: (Glc)1 (GlcNAc)2 (Man)9 (PP-Dol)1 => (Glc)2 (GlcNAc)2 (Man)9 (PP-Dol)1. Dolichyl D-glucosyl phosphate + G10598 <=> Dolichyl phosphate + G10599 (R06263, EC 2.4.1.265). Catalysed by alpha-1,3-glucosyltransferase: xit (126894588).
Step 15: (Glc)2 (GlcNAc)2 (Man)9 (PP-Dol)1 => (Glc)3 (GlcNAc)2 (Man)9 (PP-Dol)1. Dolichyl D-glucosyl phosphate + G10599 <=> Dolichyl phosphate + G00008 (R06264, EC 2.4.1.256). Catalysed by alpha-1,2-glucosyltransferase: Alg10 (126899303).

N-glycan precursor trimming (module M00073, complete in this genome):
Step 1: (Glc)3 (GlcNAc)2 (Man)9 (Asn)1 => (Glc)2 (GlcNAc)2 (Man)9 (Asn)1. H2O + G00009 <=> beta-D-Glucose + G00171 (R05979, EC 3.2.1.106). Catalysed by mannosyl-oligosaccharide glucosidase: GCS1 (126906286).
Step 2: (Glc)2 (GlcNAc)2 (Man)9 (Asn)1 => (Glc)1 (GlcNAc)2 (Man)9 (Asn)1. H2O + G00171 <=> D-Glucose + G00010 (R05980, EC 3.2.1.207). Catalysed by mannosyl-oligosaccharide alpha-1,3-glucosidase: GCS2alpha (126895414).
Step 3: (Glc)1 (GlcNAc)2 (Man)9 (Asn)1 => (GlcNAc)2 (Man)9 (Asn)1. H2O + G00010 <=> D-Glucose + G00011 (R05981, EC 3.2.1.207). Catalysed by mannosyl-oligosaccharide alpha-1,3-glucosidase: GCS2alpha.
Step 4: (GlcNAc)2 (Man)9 (Asn)1 => (GlcNAc)2 (Man)8 (Asn)1. H2O + G00011 <=> D-Mannose + G10694 (R06722, EC 3.2.1.209). Catalysed by endoplasmic reticulum Man9GlcNAc2 1,2-alpha-mannosidase: alpha-Man-Ib (126896100).
Step 5: (GlcNAc)2 (Man)8 (Asn)1 => (GlcNAc)2 (Man)5 (Asn)1. G10694 + 3 H2O <=> G00012 + 3 D-Mannose (R12479, EC 3.2.1.113). Catalysed by mannosyl-oligosaccharide alpha-1,2-mannosidase: 126893756.

N-glycan biosynthesis, complex type (module M00075, partly present):
Step 1: (GlcNAc)3 (Man)5 (Asn)1 => (GlcNAc)3 (Man)3 (Asn)1. G00013 + 2 H2O <=> G00014 + 2 alpha-D-Mannose (R05984, EC 3.2.1.114). Catalysed by alpha-mannosidase II: alpha-Man-IIa (126906382).
Step 2: (GlcNAc)3 (Man)3 (Asn)1 => (GlcNAc)4 (Man)3 (Asn)1. UDP-N-acetyl-D-glucosamine + G00014 <=> UDP + G00015 (R05985, EC 2.4.1.143). Catalysed by alpha-1,6-mannosyl-glycoprotein beta-1,2-N-acetylglucosaminyltransferase: Mgat2 (126907626).
Step 3: (GlcNAc)4 (Man)3 (Asn)1 => (GlcNAc)5 (Man)3 (Asn)1. Reaction R05986. No gene is listed for this step.
Step 4: From the product of step 2: (GlcNAc)4 (Man)3 (Asn)1 => (GlcNAc)5 (Man)3 (Asn)1. UDP-N-acetyl-D-glucosamine + G00015 <=> UDP + G00020 (R05987, EC 2.4.1.145). Catalysed by alpha-1,3-mannosylglycoprotein beta-1,4-N-acetylglucosaminyltransferase A/B: 126896902.
Step 5: (GlcNAc)5 (Man)3 (Asn)1 => (GlcNAc)6 (Man)3 (Asn)1. Reaction R05991. No gene is listed for this step.
Step 6: (GlcNAc)6 (Man)3 (Asn)1 => (GlcNAc)7 (Man)3 (Asn)1. Reaction R05992. No gene is listed for this step.
Step 7: From the product of step 2: (GlcNAc)4 (Man)3 (Asn)1 => Core fucose. GDP-L-fucose + G00015 <=> GDP + Core fucose (R05988, EC 2.4.1.68). Catalysed by glycoprotein 6-alpha-L-fucosyltransferase: FucT6 (126905543).
Step 8: Core fucose => (Gal)2 (GlcNAc)4 (LFuc)1 (Man)3 (Asn)1. 2 UDP-D-galactose + Core fucose <=> 2 UDP + G00017 (R05989, EC 2.4.1.38). Catalysed by beta-1,4-galactosyltransferase 3: 126908312.
Step 9: (Gal)2 (GlcNAc)4 (LFuc)1 (Man)3 (Asn)1 => DS 3. Reaction R05990. No gene is listed for this step.

Further reactions:
(Glc)3 (GlcNAc)2 (Man)9 (PP-Dol)1 + Protein asparagine => Dolichyl diphosphate + (Glc)3 (GlcNAc)2 (Man)9 (Asn)1. Protein asparagine + G00008 <=> Dolichyl diphosphate + G00009 (R05976, EC 2.4.99.18). Catalysed by dolichyl-diphosphooligosaccharide---protein glycosyltransferase subunit 4: 126905918; dolichyl-diphosphooligosaccharide---protein glycosyltransferase: Stt3A (126904410), Stt3B (126908674); dolichyl-diphosphooligosaccharide---protein glycosyltransferase subunit 1 (ribophorin I): 126907733; dolichyl-diphosphooligosaccharide---protein glycosyltransferase subunit 2 (ribophorin II): OstDelta (126895601); dolichyl-diphosphooligosaccharide---protein glycosyltransferase subunit DAD1/OST2: Dad1 (126903477); dolichyl-diphosphooligosaccharide---protein glycosyltransferase subunit DDOST/WBP1: 126908618, 126908619; dolichyl-diphosphooligosaccharide---protein glycosyltransferase subunit MAGT1/TUSC3: Ostgamma (126908351); oligosaccharyltransferase complex subunit OSTC: 126905836; transmembrane protein 258: kud (126906068); dolichyl-diphosphooligosaccharide--protein glycosyltransferase subunit KCP2: 126905106.
Dolichol => Dolichyl phosphate. CTP + Dolichol <=> CDP + Dolichyl phosphate (R01018, EC 2.7.1.108). Catalysed by dolichol kinase: Dolk (126895335).
GDP-mannose + Dolichyl phosphate => Dolichyl phosphate D-mannose. GDP-mannose + Dolichyl phosphate <=> GDP + Dolichyl phosphate D-mannose (R01009, EC 2.4.1.83). Catalysed by dolichol-phosphate mannosyltransferase: Dpm1 (126908595); dolichol-phosphate mannosyltransferase subunit 3: Dpm3 (126903085).
Dolichyl diphosphate => Dolichyl phosphate. Dolichyl diphosphate + H2O <=> Dolichyl phosphate + Orthophosphate (R01004, EC 3.6.1.43). Catalysed by dolichyldiphosphatase: 126898836.
Polyprenol => Dolichol. Dolichol + NADP+ <=> Polyprenol + NADPH + H+ (R12299, EC 1.3.1.94). Catalysed by 3-oxo-5-alpha-steroid 4-dehydrogenase 3 / polyprenol reductase: 126907808.
ditrans,polycis-Polyprenal => Dolichal. Dolichal + NADP+ <=> ditrans,polycis-Polyprenal + NADPH + H+ (R13444, EC 1.3.1.94). Catalysed by 3-oxo-5-alpha-steroid 4-dehydrogenase 3 / polyprenol reductase: 126907808.

Interactions and regulation (reference wiring, genes placed by orthology):
alpha-Man-Ib is linked to 126893756 [MAN1A_C] (relation type not given).

Modules complete in this genome:
N-glycan precursor biosynthesis (M00055)
N-glycosylation by oligosaccharyltransferase (M00072)
N-glycan precursor trimming (M00073)
